One subsystem of AGORA2 Eikenella corrodens ATCC 23834, a genome-scale metabolic model of Eikenella corrodens ATCC 23834, version 2.01: 14 reactions and 12 genes.

1. L-aspartate oxidase, EC 1.4.3.16
   L-aspartate + Water + O2 => Hydrogen peroxide + Ammonium + Oxaloacetate  (cytosol)
   Genes: g.2194.peg.2088

2. L-aspartate oxidase, EC 1.4.3.16
   L-aspartate + O2 => Hydrogen peroxide + proton + Iminoaspartate  (cytosol)
   Genes: 546274.4.933.peg

3. quinolinate synthase, EC 4.1.99.-
   Dihydroxyacetone phosphate + Iminoaspartate => 2 Water + hydrogenphosphate + quinolinate(2-)  (cytosol)
   Genes: 546274.4.932.peg

4. Nicotinate-Nucleotide Diphosphorylase (Carboxylating), EC 2.4.2.19
   2 proton + 5-Phospho-alpha-D-ribose 1-diphosphate + quinolinate(2-) => Carbon dioxide + Nicotinate D-ribonucleotide + Diphosphate  (cytosol)
   Genes: 546274.4.930.peg

5. Nicotinate-Nucleotide Adenylyltransferase, EC 2.7.7.1, 2.7.7.18
   ATP + proton + Nicotinate D-ribonucleotide => Deamino-NAD+ + Diphosphate  (cytosol)
   Genes: 546274.4.220.peg

6. NAD synthase (nh3), EC 6.3.1.5, 6.3.5.1
   ATP + Deamino-NAD+ + Ammonium => AMP + proton + Nicotinamide adenine dinucleotide + Diphosphate  (cytosol)
   Genes: 546274.4.1084.peg

7. Nicotinate-nucleotide dimethylbenzimidazole phosphoribosyltransferase, EC 2.4.2.21
   5,6-Dimethylbenzimidazole + Nicotinate D-ribonucleotide => N1-(5-Phospho-alpha-D-ribosyl)-5,6-dimethylbenzimidazole + proton + Nicotinate  (cytosol)

8. NAPRTase, EC 2.4.2.11
   proton + Nicotinate + 5-Phospho-alpha-D-ribose 1-diphosphate => Nicotinate D-ribonucleotide + Diphosphate  (cytosol)
   Genes: g.2194.peg.1698

9. L-aspartate oxidase, EC 1.4.3.16
   L-aspartate + FMN => Reduced FMN + proton + Iminoaspartate  (cytosol)
   Genes: 546274.4.peg.933

10. NAD Kinase, EC 2.7.1.23
   ATP + Nicotinamide adenine dinucleotide => ADP + proton + Nicotinamide adenine dinucleotide phosphate  (cytosol)
   Genes: g.2194.peg.1784

11. NAD kinase (dTTP), EC 2.7.1.23
   dTTP + Nicotinamide adenine dinucleotide => dTDP + proton + Nicotinamide adenine dinucleotide phosphate  (cytosol)
   Genes: g.2194.peg.1784

12. nicotinamide-nucleotide adenylyltransferase, EC 2.7.7.1, 2.7.7.18
   ATP + proton + NMN => Nicotinamide adenine dinucleotide + Diphosphate  (cytosol)
   Genes: g.2194.peg.1082

13. NMN phosphatase, EC 3.1.3.2
   ADP + proton + NMN => ATP + N-Ribosylnicotinamide  (cytosol)
   Genes: g.2194.peg.857

14. nicotinamidase, EC 3.5.1.19
   Water + Nicotinamide => Nicotinate + Ammonium  (cytosol)
   Genes: g.2194.peg.258

Subsystem: NAD metabolism